IMP biosynthesis via de novo pathway in Lichenibacterium minor

Class: Purine metabolism. Proteins placed by automatic annotation (unreviewed entries).

Sub-pathway: IMP from 5-formamido-1-(5-phospho-D-ribosyl)imidazole-4-carboxamide
Step 1 of 1: IMP cyclohydrolase (EC 3.5.4.10); phosphoribosylaminoimidazolecarboxamide formyltransferase (EC 2.1.2.3). Genes: purH (D3273_04445, A0A4Q2UD57)
  IMP + H2O = 5-formamido-1-(5-phospho-D-ribosyl)imidazole-4-carboxamide [RHEA:18445]
  (6R)-10-formyltetrahydrofolate + 5-amino-1-(5-phospho-beta-D-ribosyl)imidazole-4-carboxamide = 5-formamido-1-(5-phospho-D-ribosyl)imidazole-4-carboxamide + (6S)-5,6,7,8-tetrahydrofolate [RHEA:22192]

Sub-pathway: N(1)-(5-phospho-D-ribosyl)glycinamide from 5-phospho-alpha-D-ribose 1-diphosphate
Step 1 of 2: amidophosphoribosyltransferase (EC 2.4.2.14). Genes: purF (D3273_05530, A0A4Q2U879)
  5-phospho-beta-D-ribosylamine + L-glutamate + diphosphate = 5-phospho-alpha-D-ribose 1-diphosphate + L-glutamine + H2O [RHEA:14905]
Step 2 of 2: phosphoribosylamine--glycine ligase (EC 6.3.4.13). Genes: purD (D3273_05820, A0A4Q2UD97)
  5-phospho-beta-D-ribosylamine + glycine + ATP = N(1)-(5-phospho-beta-D-ribosyl)glycinamide + ADP + phosphate + H(+) [RHEA:17453]

Sub-pathway: N(2)-formyl-N(1)-(5-phospho-D-ribosyl)glycinamide from N(1)-(5-phospho-D-ribosyl)glycinamide (10-formyl THF route)
Step 1 of 1: phosphoribosylglycinamide formyltransferase 1 (EC 2.1.2.2). Genes: purN (D3273_12970, A0A4Q2U8X6)
  N(1)-(5-phospho-beta-D-ribosyl)glycinamide + (6R)-10-formyltetrahydrofolate = N(2)-formyl-N(1)-(5-phospho-beta-D-ribosyl)glycinamide + (6S)-5,6,7,8-tetrahydrofolate + H(+) [RHEA:15053]

Sub-pathway: 5-amino-1-(5-phospho-D-ribosyl)imidazole from N(2)-formyl-N(1)-(5-phospho-D-ribosyl)glycinamide
Step 1 of 2: phosphoribosylformylglycinamidine synthase (EC 6.3.5.3). Genes: purS (D3273_21805, A0A4Q2U4X0), purL (D3273_16510, A0A4Q2U7B2)
  N(2)-formyl-N(1)-(5-phospho-beta-D-ribosyl)glycinamide + L-glutamine + ATP + H2O = 2-formamido-N(1)-(5-O-phospho-beta-D-ribosyl)acetamidine + L-glutamate + ADP + phosphate + H(+) [RHEA:17129]
Step 1 of 2: phosphoribosylformylglycinamidine synthase (EC 6.3.5.3); glutaminase (EC 3.5.1.2). Genes: purQ (D3273_21800, A0A4Q2U4V3)
  N(2)-formyl-N(1)-(5-phospho-beta-D-ribosyl)glycinamide + L-glutamine + ATP + H2O = 2-formamido-N(1)-(5-O-phospho-beta-D-ribosyl)acetamidine + L-glutamate + ADP + phosphate + H(+) [RHEA:17129]
  L-glutamine + H2O = L-glutamate + NH4(+) [RHEA:15889]
Step 2 of 2: phosphoribosylformylglycinamidine cyclo-ligase (EC 6.3.3.1). Genes: purM (D3273_12965, A0A4Q2U960)
  2-formamido-N(1)-(5-O-phospho-beta-D-ribosyl)acetamidine + ATP = 5-amino-1-(5-phospho-beta-D-ribosyl)imidazole + ADP + phosphate + H(+) [RHEA:23032]

Sub-pathway: 5-amino-1-(5-phospho-D-ribosyl)imidazole-4-carboxylate from 5-amino-1-(5-phospho-D-ribosyl)imidazole (N5-CAIR route)
Step 1 of 2: 5-(carboxyamino)imidazole ribonucleotide synthase (EC 6.3.4.18). Genes: purK (D3273_10185, A0A4Q2UAJ4)
  5-amino-1-(5-phospho-beta-D-ribosyl)imidazole + hydrogencarbonate + ATP = 5-carboxyamino-1-(5-phospho-D-ribosyl)imidazole + ADP + phosphate + 2 H(+) [RHEA:19317]
Step 2 of 2: 5-(carboxyamino)imidazole ribonucleotide mutase (EC 5.4.99.18). Genes: purE (D3273_10180, A0A4Q2UAE7)
  5-carboxyamino-1-(5-phospho-D-ribosyl)imidazole + H(+) = 5-amino-1-(5-phospho-D-ribosyl)imidazole-4-carboxylate [RHEA:13193]

Sub-pathway: 5-amino-1-(5-phospho-D-ribosyl)imidazole-4-carboxamide from 5-amino-1-(5-phospho-D-ribosyl)imidazole-4-carboxylate
Step 1 of 2: phosphoribosylaminoimidazolesuccinocarboxamide synthase (EC 6.3.2.6). Genes: purC (D3273_26100, A0A4Q2TZ67), purC (D3273_20700, A0A4Q2U2T0)
  5-amino-1-(5-phospho-D-ribosyl)imidazole-4-carboxylate + L-aspartate + ATP = (2S)-2-[5-amino-1-(5-phospho-beta-D-ribosyl)imidazole-4-carboxamido]succinate + ADP + phosphate + 2 H(+) [RHEA:22628]
Step 2 of 2: adenylosuccinate lyase (EC 4.3.2.2). Genes: D3273_07095 (A0A4Q2U7Z7)
  N(6)-(1,2-dicarboxyethyl)-AMP = fumarate + AMP [RHEA:16853]
  (2S)-2-[5-amino-1-(5-phospho-beta-D-ribosyl)imidazole-4-carboxamido]succinate = 5-amino-1-(5-phospho-beta-D-ribosyl)imidazole-4-carboxamide + fumarate [RHEA:23920]

Sub-pathway: formate from 10-formyl-5,6,7,8-tetrahydrofolate
Step 1 of 1: formyltetrahydrofolate deformylase (EC 3.5.1.10). Genes: purU (D3273_10540, A0A4Q2UAK2)
  (6R)-10-formyltetrahydrofolate + H2O = (6S)-5,6,7,8-tetrahydrofolate + formate + H(+) [RHEA:19833]
